Pentose phosphate pathway in Lactobacillus ginsenosidimutans EMML 3041
Subsystem of EMBL GEMs Lactobacillus ginsenosidimutans EMML 3041, a genome-scale metabolic model of Lactobacillus ginsenosidimutans EMML 3041. It holds 8 reactions and 8 genes.
The model file names no subsystems; reactions are grouped by the subsystem or pathway that their identifiers have in BiGG, VMH, KEGG or MetaCyc, so a group may be only a fragment of its pathway.

- D-Glucose 6-phosphate + NADP+ ⇌ 6-phospho-D-glucono-1,5-lactone + H+ + NADPH in the cytosol. Glucose 6-phosphate dehydrogenase (EC 1.1.1.49), encoded by WP_048703885.1.
- 6-phospho-D-glucono-1,5-lactone + H2O → 6-Phospho-D-gluconate + H+ in the cytosol. 6-phosphogluconolactonase (EC 3.1.1.31), encoded by WP_048706049.1.
- 6-Phospho-D-gluconate + NADP+ → CO2 + NADPH + D-Ribulose 5-phosphate in the cytosol. Phosphogluconate dehydrogenase (EC 1.1.1.44), encoded by WP_048703499.1 or WP_048705785.1.
- D-Ribulose 5-phosphate ⇌ D-Xylulose 5-phosphate in the cytosol. Ribulose 5-phosphate 3-epimerase (EC 5.1.3.1), encoded by WP_048703409.1.
- Alpha-D-Ribose 5-phosphate + D-Xylulose 5-phosphate ⇌ Glyceraldehyde 3-phosphate + Sedoheptulose 7-phosphate in the cytosol. Transketolase (EC 2.2.1.1), encoded by WP_048704874.1.
- D-Erythrose 4-phosphate + D-Xylulose 5-phosphate ⇌ D-Fructose 6-phosphate + Glyceraldehyde 3-phosphate in the cytosol. Transketolase (EC 2.2.1.1), encoded by WP_048704874.1.
- Alpha-D-Ribose 5-phosphate ⇌ D-Ribulose 5-phosphate in the cytosol. Ribose-5-phosphate isomerase (EC 5.3.1.6), encoded by WP_048703988.1.
- D-Glucose 6-phosphate ⇌ Beta D glucose 6 phosphate in the cytosol. Glucose 6 phosphate isomerase (EC 5.3.1.9), encoded by WP_048702423.1.

Genes: WP_048703885.1, WP_048702423.1, WP_048703499.1, WP_048705785.1, WP_048706049.1, WP_048703409.1, WP_048703988.1, WP_048704874.1